Organism: Halogeometricum limi. Proteins placed by automatic annotation (unreviewed entries).

Member: thymidylate synthase (EC 2.1.1.45). Genes: thyA (SAMN04488124_2456, A0A1I6HU05)
  dUMP + (6R)-5,10-methylene-5,6,7,8-tetrahydrofolate = 7,8-dihydrofolate + dTMP [RHEA:12104]

Pathway: dTTP biosynthesis (pyrimidine metabolism) in Halogeometricum limi.
